Pathway: Pyruvate metabolism - Photobacterium piscicola
KEGG pathway ppil00620
Organism: Photobacterium piscicola (Prokaryotes > Bacteria > other Gammaproteobacteria > Photobacterium)
Projected from a reference pathway through KEGG orthologs, so not all of it need apply to this organism.
Only part of this genome's gene assignments is listed here.
Class: Metabolism > Carbohydrate metabolism

[Pyruvate oxidation, pyruvate => acetyl-CoA (module M00307, complete in this genome)]
1. Pyruvate + Thiamin diphosphate => 2-(alpha-Hydroxyethyl)thiamine diphosphate. Pyruvate + Thiamin diphosphate <=> 2-(alpha-Hydroxyethyl)thiamine diphosphate + CO2 (R00014, EC 1.2.4.1). Catalysed by pyruvate dehydrogenase E1 component: aceE (ACJZU6_03655).
2. 2-(alpha-Hydroxyethyl)thiamine diphosphate + Enzyme N6-(lipoyl)lysine <=> [Dihydrolipoyllysine-residue acetyltransferase] S-acetyldihydrolipoyllysine + Thiamin diphosphate (R03270, EC 1.2.4.1). Catalysed by pyruvate dehydrogenase E1 component: aceE.
3. [Dihydrolipoyllysine-residue acetyltransferase] S-acetyldihydrolipoyllysine <=> Acetyl-CoA + Enzyme N6-(dihydrolipoyl)lysine. Acetyl-CoA + Enzyme N6-(dihydrolipoyl)lysine <=> CoA + [Dihydrolipoyllysine-residue acetyltransferase] S-acetyldihydrolipoyllysine (R02569, EC 2.3.1.12). Catalysed by pyruvate dehydrogenase E2 component (dihydrolipoyllysine-residue acetyltransferase): aceF (ACJZU6_03660).
- Alternative to steps 1-3: Pyruvate => Acetyl-CoA. Pyruvate + CoA + NAD+ <=> Acetyl-CoA + CO2 + NADH + H+ (R00209, EC 1.2.1.104). Catalysed by pyruvate dehydrogenase E1 component: aceE; dihydrolipoyl dehydrogenase: lpdA (ACJZU6_03665); pyruvate dehydrogenase E2 component (dihydrolipoyllysine-residue acetyltransferase): aceF.
4. Enzyme N6-(dihydrolipoyl)lysine <=> Enzyme N6-(lipoyl)lysine. Enzyme N6-(dihydrolipoyl)lysine + NAD+ <=> Enzyme N6-(lipoyl)lysine + NADH + H+ (R07618, EC 1.8.1.4). Catalysed by dihydrolipoyl dehydrogenase: lpdA.

[CAM (Crassulacean acid metabolism), dark (module M00168, complete in this genome)]
1. Phosphoenolpyruvate + CO2 => Oxaloacetate. Orthophosphate + Oxaloacetate <=> H2O + Phosphoenolpyruvate + CO2 (R00345, EC 4.1.1.31). Catalysed by phosphoenolpyruvate carboxylase: ppc (ACJZU6_02705).
2. Oxaloacetate <=> (S)-Malate. (S)-Malate + NAD+ <=> Oxaloacetate + NADH + H+ (R00342, EC 1.1.1.37). Catalysed by malate dehydrogenase: mdh (ACJZU6_14510).

[Further reactions]
- Acetyl-CoA <=> Acetyl phosphate. Acetyl-CoA + Orthophosphate <=> CoA + Acetyl phosphate (R00230, EC 2.3.1.8). Catalysed by phosphate acetyltransferase: pta (ACJZU6_05555).
- Phosphoenolpyruvate => Pyruvate. ATP + Pyruvate <=> ADP + Phosphoenolpyruvate (R00200, EC 2.7.1.40). Catalysed by pyruvate kinase: pyk (ACJZU6_10835), pykF (ACJZU6_14340).
- Acetyl phosphate => Acetate. Acetyl phosphate + H2O <=> Acetate + Orthophosphate (R00317, EC 3.6.1.7). Catalysed by acylphosphatase: yccX (ACJZU6_07885).
- Acetyl-CoA + Formate <=> Pyruvate. Acetyl-CoA + Formate <=> CoA + Pyruvate (R00212, EC 2.3.1.54). Catalysed by formate C-acetyltransferase: pflB (ACJZU6_05635), pflB (ACJZU6_19445).
- Acetate <=> Acetyl adenylate. ATP + Acetate <=> Diphosphate + Acetyl adenylate (R00316, EC 6.2.1.1). Catalysed by acetyl-CoA synthetase: acs (ACJZU6_00515).
- Acetyl adenylate <=> Acetyl-CoA. Acetyl adenylate + CoA <=> AMP + Acetyl-CoA (R00236, EC 6.2.1.1). Catalysed by acetyl-CoA synthetase: acs.
- Acetyl-CoA => (S)-Malate. (S)-Malate + CoA <=> Acetyl-CoA + H2O + Glyoxylate (R00472, EC 2.3.3.9). Catalysed by malate synthase: aceB (ACJZU6_13010).
- Acetyl-CoA => Malonyl-CoA. ATP + Acetyl-CoA + HCO3- <=> ADP + Orthophosphate + Malonyl-CoA (R00742, EC 6.4.1.2). Catalysed by acetyl-CoA carboxylase, biotin carboxylase subunit: accC (ACJZU6_00530); acetyl-CoA carboxylase carboxyl transferase subunit beta: accD (ACJZU6_06030); acetyl-CoA carboxylase biotin carboxyl carrier protein: accB (ACJZU6_00525).
- Acetyl-CoA => alpha-Isopropylmalate. alpha-Isopropylmalate + CoA <=> Acetyl-CoA + 3-Methyl-2-oxobutanoic acid + H2O (R01213, EC 2.3.3.13). Catalysed by 2-isopropylmalate synthase: leuA (ACJZU6_14370).
- Oxaloacetate <=> Phosphoenolpyruvate. ATP + Oxaloacetate <=> ADP + Phosphoenolpyruvate + CO2 (R00341, EC 4.1.1.49). Catalysed by phosphoenolpyruvate carboxykinase (ATP): pckA (ACJZU6_01020).
- Phosphoenolpyruvate => Pyruvate. Nucleoside triphosphate + Pyruvate <=> NDP + Phosphoenolpyruvate (R02320, EC 2.7.1.40). Catalysed by pyruvate kinase: pyk, pykF.
- Fumarate => Succinate. Quinone + Succinate <=> Hydroquinone + Fumarate (R02164, EC 1.3.5.1). Catalysed by succinate dehydrogenase flavoprotein subunit: frdA (ACJZU6_00425); succinate dehydrogenase iron-sulfur subunit: ACJZU6_00430; succinate dehydrogenase subunit C: frdC (ACJZU6_00435); succinate dehydrogenase subunit D: frdD (ACJZU6_00440).
- Acetaldehyde <=> Acetyl-CoA. Acetaldehyde + CoA + NAD+ <=> Acetyl-CoA + NADH + H+ (R00228, EC 1.2.1.10). Catalysed by acetaldehyde dehydrogenase / alcohol dehydrogenase: adhE (ACJZU6_11385).
- Ethanol <=> Acetaldehyde. Ethanol + NAD+ <=> Acetaldehyde + NADH + H+ (R00754, EC 1.1.1.1). Catalysed by acetaldehyde dehydrogenase / alcohol dehydrogenase: adhE.
- (R)-S-Lactoylglutathione <=> Methylglyoxal. (R)-S-Lactoylglutathione <=> Glutathione + Methylglyoxal (R02530, EC 4.4.1.5). Catalysed by lactoylglutathione lyase: ACJZU6_08025.

[Modules complete in this genome]
- Phosphate acetyltransferase-acetate kinase pathway, acetyl-CoA => acetate (M00579)
- CAM (Crassulacean acid metabolism), dark (M00168)
- Pyruvate oxidation, pyruvate => acetyl-CoA (M00307)
